A KEGG organism pathway
Organism: Cronobacter sakazakii ES15 (Prokaryotes > Bacteria > Enterobacteria > Cronobacter)
Genes are placed on KEGG's reference pathway by orthology. The organism may not use every step.

Genes
- rnc (ES15_0965): ribonuclease III [K03685; EC 3.1.26.3]
- orn (ES15_0476): oligoribonuclease [K13288; EC 3.1.-.-]

Name of this pathway: Ribosome biogenesis in eukaryotes - Cronobacter sakazakii ES15
KEGG pathway csk03008
Class: Genetic Information Processing > Translation
